Cell cycle organisation > organellar DNA replication > type-Ia DNA topoisomerase
Punica granatum, MapMan bin assignment (PLAZA 5.0)

Identifier: 13.5.4
Parent bin: Cell cycle organisation > organellar DNA replication

Genes assigned to this bin (1):
- PGR142G0862
